AGORA2 Cutibacterium acnes ERR2221379: Peptide metabolism
Organism: Cutibacterium acnes ERR2221379
18 reactions and 5 genes.

1. Hydrolysis of L-alanyl-L-aspartate (ALAASP1c), EC 3.4.11.23
   L-alanyl-L-aspartate + H2O <=> L-alanine + L-aspartate  (cytosol)
   Genes: (ERR2221379.contigs.RAST.CDS.466 or ERR2221379.contigs.RAST.CDS.168) or ERR2221379.contigs.RAST.CDS.2425 or (ERR2221379.contigs.RAST.CDS.911 or ERR2221379.contigs.RAST.CDS.910) or (ERR2221379.contigs.RAST.CDS.911 or ERR2221379.contigs.RAST.CDS.910)

2. Hydrolysis of L-alanyl-L-glutamine (ALAGLN1c), EC 3.4.11.23
   L-alanyl-L-glutamine + H2O <=> L-alanine + L-glutamine  (cytosol)
   Genes: (ERR2221379.contigs.RAST.CDS.466 or ERR2221379.contigs.RAST.CDS.168) or ERR2221379.contigs.RAST.CDS.2425 or (ERR2221379.contigs.RAST.CDS.911 or ERR2221379.contigs.RAST.CDS.910) or (ERR2221379.contigs.RAST.CDS.911 or ERR2221379.contigs.RAST.CDS.910)

3. Hydrolysis of L-alanyl-L-glutamate (ALAGLU1c), EC 3.4.11.23
   L-alanyl-L-glutamate + H2O <=> L-alanine + L-glutamate  (cytosol)
   Genes: (ERR2221379.contigs.RAST.CDS.466 or ERR2221379.contigs.RAST.CDS.168) or ERR2221379.contigs.RAST.CDS.2425 or (ERR2221379.contigs.RAST.CDS.911 or ERR2221379.contigs.RAST.CDS.910) or (ERR2221379.contigs.RAST.CDS.911 or ERR2221379.contigs.RAST.CDS.910)

4. Hydrolysis of L-alanylglycine (ALAGLY1c), EC 3.4.11.23
   L-alanylglycine + H2O <=> L-alanine + Glycine  (cytosol)
   Genes: (ERR2221379.contigs.RAST.CDS.466 or ERR2221379.contigs.RAST.CDS.168) or ERR2221379.contigs.RAST.CDS.2425 or (ERR2221379.contigs.RAST.CDS.910 or ERR2221379.contigs.RAST.CDS.911) or (ERR2221379.contigs.RAST.CDS.911 or ERR2221379.contigs.RAST.CDS.910)

5. Hydrolysis of L-alanyl-L-histidine (ALAHIS1c), EC 3.4.11.23
   L-alanyl-L-histidine + H2O <=> L-alanine + L-histidine  (cytosol)
   Genes: (ERR2221379.contigs.RAST.CDS.466 or ERR2221379.contigs.RAST.CDS.168) or ERR2221379.contigs.RAST.CDS.2425 or (ERR2221379.contigs.RAST.CDS.910 or ERR2221379.contigs.RAST.CDS.911) or (ERR2221379.contigs.RAST.CDS.911 or ERR2221379.contigs.RAST.CDS.910)

6. Hydrolysis of L-alanyl-L-leucine (ALALEU1c), EC 3.4.11.23
   L-alanyl-L-leucine + H2O <=> L-alanine + L-leucine  (cytosol)
   Genes: (ERR2221379.contigs.RAST.CDS.466 or ERR2221379.contigs.RAST.CDS.168) or ERR2221379.contigs.RAST.CDS.2425 or (ERR2221379.contigs.RAST.CDS.910 or ERR2221379.contigs.RAST.CDS.911) or (ERR2221379.contigs.RAST.CDS.910 or ERR2221379.contigs.RAST.CDS.911)

7. Hydrolysis of L-alanyl-L-threonine (ALATHR1c), EC 3.4.11.23
   L-alanyl-L-threonine + H2O <=> L-alanine + L-threonine  (cytosol)
   Genes: (ERR2221379.contigs.RAST.CDS.168 or ERR2221379.contigs.RAST.CDS.466) or ERR2221379.contigs.RAST.CDS.2425 or (ERR2221379.contigs.RAST.CDS.911 or ERR2221379.contigs.RAST.CDS.910) or (ERR2221379.contigs.RAST.CDS.911 or ERR2221379.contigs.RAST.CDS.910)

8. Hydrolysis of L-methionyl-L-alanine (METALA1c), EC 3.4.11.23
   H2O + L-methionyl-L-alanine <=> L-alanine + L-methionine  (cytosol)
   Genes: (ERR2221379.contigs.RAST.CDS.466 or ERR2221379.contigs.RAST.CDS.168) or ERR2221379.contigs.RAST.CDS.2425 or (ERR2221379.contigs.RAST.CDS.911 or ERR2221379.contigs.RAST.CDS.910) or (ERR2221379.contigs.RAST.CDS.910 or ERR2221379.contigs.RAST.CDS.911)

9. Hydrolysis of Glycyl-L-methionine (GLYMET1c), EC 3.4.11.23
   Glycyl-L-methionine + H2O <=> Glycine + L-methionine  (cytosol)
   Genes: (ERR2221379.contigs.RAST.CDS.466 or ERR2221379.contigs.RAST.CDS.168) or ERR2221379.contigs.RAST.CDS.2425 or (ERR2221379.contigs.RAST.CDS.910 or ERR2221379.contigs.RAST.CDS.911) or (ERR2221379.contigs.RAST.CDS.911 or ERR2221379.contigs.RAST.CDS.910)

10. Hydrolysis of Glycyl-L-asparagine (GLYASN1c), EC 3.4.11.23
   Glycyl-L-asparagine + H2O <=> L-asparagine + Glycine  (cytosol)
   Genes: (ERR2221379.contigs.RAST.CDS.168 or ERR2221379.contigs.RAST.CDS.466) or ERR2221379.contigs.RAST.CDS.2425 or (ERR2221379.contigs.RAST.CDS.911 or ERR2221379.contigs.RAST.CDS.910) or (ERR2221379.contigs.RAST.CDS.911 or ERR2221379.contigs.RAST.CDS.910)

11. Hydrolysis of Glycyl-L-aspartate (GLYASP1c), EC 3.4.11.23
   Glycyl-L-aspartate + H2O <=> L-aspartate + Glycine  (cytosol)
   Genes: (ERR2221379.contigs.RAST.CDS.168 or ERR2221379.contigs.RAST.CDS.466) or ERR2221379.contigs.RAST.CDS.2425 or (ERR2221379.contigs.RAST.CDS.911 or ERR2221379.contigs.RAST.CDS.910) or (ERR2221379.contigs.RAST.CDS.910 or ERR2221379.contigs.RAST.CDS.911)

12. Hydrolysis of Glycyl-L-glutamine (GLYGLN1c), EC 3.4.11.23
   Glycyl-L-glutamine + H2O <=> L-glutamine + Glycine  (cytosol)
   Genes: (ERR2221379.contigs.RAST.CDS.168 or ERR2221379.contigs.RAST.CDS.466) or ERR2221379.contigs.RAST.CDS.2425 or (ERR2221379.contigs.RAST.CDS.911 or ERR2221379.contigs.RAST.CDS.910) or (ERR2221379.contigs.RAST.CDS.911 or ERR2221379.contigs.RAST.CDS.910)

13. Hydrolysis of Glycyl-L-glutamate (GLYGLU1c), EC 3.4.11.23
   Glycyl-L-glutamate + H2O <=> L-glutamate + Glycine  (cytosol)
   Genes: (ERR2221379.contigs.RAST.CDS.168 or ERR2221379.contigs.RAST.CDS.466) or ERR2221379.contigs.RAST.CDS.2425 or (ERR2221379.contigs.RAST.CDS.910 or ERR2221379.contigs.RAST.CDS.911) or (ERR2221379.contigs.RAST.CDS.910 or ERR2221379.contigs.RAST.CDS.911)

14. Hydrolysis of Glycylleucine (GLYLEUHYDROc), EC 3.4.11.2
   Glycylleucine + H2O <=> Glycine + L-leucine  (cytosol)
   Genes: (ERR2221379.contigs.RAST.CDS.466 or ERR2221379.contigs.RAST.CDS.168) or ERR2221379.contigs.RAST.CDS.2425 or (ERR2221379.contigs.RAST.CDS.910 or ERR2221379.contigs.RAST.CDS.911) or (ERR2221379.contigs.RAST.CDS.910 or ERR2221379.contigs.RAST.CDS.911)

15. Hydrolysis of Glycylphenylalanine (GLYPHEHYc), EC 3.4.11.2
   Glycylphenylalanine + H2O <=> Glycine + L-phenylalanine  (cytosol)
   Genes: (ERR2221379.contigs.RAST.CDS.466 or ERR2221379.contigs.RAST.CDS.168) or ERR2221379.contigs.RAST.CDS.2425 or (ERR2221379.contigs.RAST.CDS.910 or ERR2221379.contigs.RAST.CDS.911) or (ERR2221379.contigs.RAST.CDS.911 or ERR2221379.contigs.RAST.CDS.910)

16. Hydrolysis of Prolylglycine (GLYPROPRO1c), EC 3.4.13.18
   Glycylproline + H2O <=> Glycine + L-proline  (cytosol)
   Genes: (ERR2221379.contigs.RAST.CDS.466 or ERR2221379.contigs.RAST.CDS.168) or ERR2221379.contigs.RAST.CDS.2425 or (ERR2221379.contigs.RAST.CDS.911 or ERR2221379.contigs.RAST.CDS.910) or (ERR2221379.contigs.RAST.CDS.910 or ERR2221379.contigs.RAST.CDS.911)

17. Hydrolysis of Glycyl-L-tyrosine (GLYTYR1c), EC 3.4.11.23
   Glycyl-L-tyrosine + H2O <=> Glycine + L-tyrosine  (cytosol)
   Genes: (ERR2221379.contigs.RAST.CDS.466 or ERR2221379.contigs.RAST.CDS.168) or ERR2221379.contigs.RAST.CDS.2425 or (ERR2221379.contigs.RAST.CDS.911 or ERR2221379.contigs.RAST.CDS.910) or (ERR2221379.contigs.RAST.CDS.911 or ERR2221379.contigs.RAST.CDS.910)

18. Gly-Cys aminopeptidase (AMPTASEGC)
   Gly-Cys + H2O => L-cysteine + Glycine  (cytosol)
   Genes: (ERR2221379.contigs.RAST.CDS.168 or ERR2221379.contigs.RAST.CDS.466) or ERR2221379.contigs.RAST.CDS.2425 or (ERR2221379.contigs.RAST.CDS.911 or ERR2221379.contigs.RAST.CDS.910) or (ERR2221379.contigs.RAST.CDS.910 or ERR2221379.contigs.RAST.CDS.911)

Genes: ERR2221379.contigs.RAST.CDS.466, ERR2221379.contigs.RAST.CDS.168, ERR2221379.contigs.RAST.CDS.2425, ERR2221379.contigs.RAST.CDS.911, ERR2221379.contigs.RAST.CDS.910